AGORA2 Klebsiella oxytoca ERR2221348: Purine synthesis
Organism: Klebsiella oxytoca ERR2221348
13 reactions and 12 genes.
Reactions are grouped by the subsystem they have in other AGORA2 strains.

1. adenylsuccinate lyase (ADSL1r), EC 4.3.2.2
   N6-(1,2-Dicarboxyethyl)-AMP <=> AMP + Fumarate  (cytoplasm)
   Genes: ERR2221348.contigs.RAST.CDS.2588

2. adenylosuccinate lyase (ADSL2r), EC 4.3.2.2
   (S)-2-[5-Amino-1-(5-phospho-D-ribosyl)imidazole-4-carboxamido]succinate <=> 5-Amino-1-(5-Phospho-D-ribosyl)imidazole-4-carboxamide + Fumarate  (cytoplasm)
   Genes: ERR2221348.contigs.RAST.CDS.2588

3. Phosphoribosylaminoimidazolecarboxamide Formyltransferase (AICART), EC 2.1.2.3
   10-Formyltetrahydrofolate + 5-Amino-1-(5-Phospho-D-ribosyl)imidazole-4-carboxamide <=> 5-Formamido-1-(5-phospho-D-ribosyl)imidazole-4-carboxamide + 5,6,7,8-Tetrahydrofolate  (cytoplasm)
   Genes: ERR2221348.contigs.RAST.CDS.40 and ERR2221348.contigs.RAST.CDS.40

4. IMP Cyclohydrolase (IMPC), EC 2.1.2.3, 3.5.4.10
   H2O + IMP <=> 5-Formamido-1-(5-phospho-D-ribosyl)imidazole-4-carboxamide  (cytoplasm)
   Genes: ERR2221348.contigs.RAST.CDS.40 and ERR2221348.contigs.RAST.CDS.40

5. Glutamine Phosphoribosyldiphosphate Amidotransferase (GLUPRT), EC 2.4.2.14
   L-glutamine + H2O + 5-Phospho-alpha-D-ribose 1-diphosphate => L-glutamate + Diphosphate + 5-Phospho-beta-D-ribosylamine  (cytoplasm)
   Genes: ERR2221348.contigs.RAST.CDS.5282

6. phosphoribosylglycinamide synthetase (PRAGS), EC 6.3.4.13
   ATP + Glycine + 5-Phospho-beta-D-ribosylamine => ADP + N1-(5-Phospho-D-ribosyl)glycinamide + H+ + phosphate  (cytoplasm)
   Genes: ERR2221348.contigs.RAST.CDS.41

7. phosphoribosylglycinamide formyltransferase, irreversible (GARFTi), EC 2.1.2.2
   10-Formyltetrahydrofolate + N1-(5-Phospho-D-ribosyl)glycinamide => N2-Formyl-N1-(5-phospho-D-ribosyl)glycinamide + H+ + 5,6,7,8-Tetrahydrofolate  (cytoplasm)
   Genes: ERR2221348.contigs.RAST.CDS.5161

8. Phosphoribosylformylglycinamidine Synthase (PRFGS), EC 6.3.5.3
   ATP + N2-Formyl-N1-(5-phospho-D-ribosyl)glycinamide + L-glutamine + H2O => ADP + 2-(Formamido)-N1-(5-phospho-D-ribosyl)acetamidine + L-glutamate + H+ + phosphate  (cytoplasm)
   Genes: ERR2221348.contigs.RAST.CDS.2546 and ERR2221348.contigs.RAST.CDS.2546 and unknown gene

9. phosphoribosylaminoimidazole synthase (PRAIS), EC 6.3.3.1
   ATP + 2-(Formamido)-N1-(5-phospho-D-ribosyl)acetamidine => ADP + 5-amino-1-(5-phospho-D-ribosyl)imidazole + 2 H+ + phosphate  (cytoplasm)
   Genes: ERR2221348.contigs.RAST.CDS.5162

10. Phosphoribosylaminoimidazole carboxylase (AIRC4), EC 4.1.1.21
   5-amino-1-(5-phospho-D-ribosyl)imidazole + ATP + Bicarbonate => 5-amino-1-(5-phospho-D-ribosyl)imidazole-4-carboxylate + ADP + H+ + phosphate  (cytoplasm)
   Genes: ERR2221348.contigs.RAST.CDS.4851 and ERR2221348.contigs.RAST.CDS.4852

11. phosphoribosylaminoimidazolesuccinocarboxamide synthase (PRASCSi), EC 6.3.2.6
   5-amino-1-(5-phospho-D-ribosyl)imidazole-4-carboxylate + L-aspartate + ATP => (S)-2-[5-Amino-1-(5-phospho-D-ribosyl)imidazole-4-carboxamido]succinate + ADP + H+ + phosphate  (cytoplasm)
   Genes: ERR2221348.contigs.RAST.CDS.5176

12. GAR transformylase-T (GART), EC 2.1.2.-
   ATP + Formate + N1-(5-Phospho-D-ribosyl)glycinamide => ADP + N2-Formyl-N1-(5-phospho-D-ribosyl)glycinamide + H+ + phosphate  (cytoplasm)
   Genes: ERR2221348.contigs.RAST.CDS.3641

13. Insosine Kinase (INSK), EC 2.7.1.73
   ATP + Inosine => ADP + H+ + IMP  (cytoplasm)
   Genes: ERR2221348.contigs.RAST.CDS.4891